sporopollenin precursors biosynthesis

Organism: Dianthus caryophyllus
Source: CarnationCyc enzyme list, placed on PMN pathways by enzyme name (computationally predicted pathway/genome database)

Identifier: PWY-6733
Synonyms: sporopollenin monomer biosynthesis
Pathway class: Metabolic Clusters; Plant Cell Structures
Evidence in the reference record: experimental
References: PMID 21193572

Summary (from the reference record of this pathway):
Sporopollenin is a complex polymer that constitutes the outer (exine) layer of spores and pollen wall. The sporopollenin polymer confers on the exine physical strength, chemical inertness and elasticity. The chemical composition of sporopollenin remains poorly characterized due to its extreme resistance to chemical and biological degradations. However limited data indicates the presence of aliphatic polyhydroxy compounds and phenolic hydroxyl groups [PMID 14713155]. Several genes and their encoded enzymes involved in sporopollenin biosynthesis have been identified in the recent years [PMID 21193572, 19700560, 21193570, 17496121, 19218397]. The genetic and biochemical data further suggest that sporopollenin components include hydroxylated fatty acids and their derived tetraketide α-pyrones. The sporopollenin components are presumably coupled with ester and ether linkages. Nonetheless, the exact chemical nature of the sporopollenin polymer and its components still remains to be elucidated. For example, although in vitro enzyme characterization supports the presence of tetraketide α-pyrones but their occurrence in Arabidopsis has not been reported. CYP704B1, CYP703A2, ACOS5, PKSA, PKSB, TKPR1 and TKPR2 are tightly co-expressed.

Reactions in order:
1. lauroyl-CoA + H2O => H+ + laurate + coenzyme A (EC 3.1.2.2; RXN-9627)
   no enzyme is linked to this step in the database
2. laurate + NADPH + dioxygen + H+ => 7-hydroxylaurate + NADP+ + H2O (EC 1.14.13.206; RXN-12186)
   no enzyme is linked to this step in the database
3. coenzyme A + 7-hydroxylaurate + ATP => 7-hydroxylauroyl-CoA + diphosphate + AMP (EC 6.2.1.3; RXN-12184)
   no enzyme is linked to this step in the database
4. 7-hydroxylauroyl-CoA + 3 malonyl-CoA + 2 H+ => 2-(8-hydroxy-2-oxotridecyl)-6-oxopyran-4-olate + 3 CO2 + 4 coenzyme A (RXN-16407)
   enzyme: tetraketide alpha-pyrone synthase, encoded by DCA19097, DCA22668
5. 2-(8-hydroxy-2-oxotridecyl)-6-oxopyran-4-olate + NADPH + H+ => 2-(2,8-dihydroxytridecyl)-6-oxopyran-4-olate + NADP+ (EC 1.1.1; RXN-16406)
   enzyme: tetraketide alpha-pyrone reductase, encoded by DCA50898, DCA50899, DCA57776, DCA42832
6. 7-hydroxylauroyl-CoA + 2 NADPH + 2 H+ => dodecane-1,7-diol + coenzyme A + 2 NADP+ (EC 1.2.1.84; RXN-16408)
   no enzyme is linked to this step in the database
   follows step 3
7. stearoyl-CoA + H2O => H+ + stearate + coenzyme A (EC 3.1.2.2; RXN-9624)
   no enzyme is linked to this step in the database
8. stearate + dioxygen + a reduced [NADPH-hemoprotein reductase] => 18-hydroxystearate + an oxidized [NADPH-hemoprotein reductase] + H2O (EC 1.14.14.80; RXN-16399)
   no enzyme is linked to this step in the database
9. 18-hydroxystearate + coenzyme A + ATP => 18-hydroxystearoyl-CoA + diphosphate + AMP (EC 6.2.1.3; RXN-16401)
   no enzyme is linked to this step in the database
10. 18-hydroxystearoyl-CoA + 2 NADPH + 2 H+ => 1,18-octadecane-diol + coenzyme A + 2 NADP+ (EC 1.2.1.84; RXN-16405)
   no enzyme is linked to this step in the database
11. oleoyl-CoA + H2O => H+ + oleate + coenzyme A (EC 3.1.2.2; RXN-9666)
   no enzyme is linked to this step in the database
12. oleate + dioxygen + a reduced [NADPH-hemoprotein reductase] => 18-hydroxyoleate + an oxidized [NADPH-hemoprotein reductase] + H2O (EC 1.14.14.80; RXN-16400)
   no enzyme is linked to this step in the database
13. 18-hydroxyoleate + coenzyme A + ATP => 18-hydroxyoleoyl-CoA + diphosphate + AMP (EC 6.2.1.3; RXN-16402)
   no enzyme is linked to this step in the database
14. 18-hydroxyoleoyl-CoA + 2 NADPH + 2 H+ => (9Z)-octadec-9-ene-1,18-diol + coenzyme A + 2 NADP+ (EC 1.2.1.84; RXN-16404)
   no enzyme is linked to this step in the database
15. palmitoyl-CoA + H2O => H+ + palmitate + coenzyme A (EC 3.1.2.2; PALMITOYL-COA-HYDROLASE-RXN)
   enzyme: palmitoyl-CoA thioesterase, encoded by DCA25215, DCA2639, DCA271, DCA104, DCA21225, DCA4945
16. palmitate + dioxygen + a reduced [NADPH-hemoprotein reductase] => 16-hydroxypalmitate + an oxidized [NADPH-hemoprotein reductase] + H2O (EC 1.14.14.80; RXN-16398)
   no enzyme is linked to this step in the database
17. 16-hydroxypalmitate + coenzyme A + ATP => 16-hydroxypalmitoyl-CoA + diphosphate + AMP (EC 6.2.1.3; RXN-16389)
   no enzyme is linked to this step in the database
18. 16-hydroxypalmitoyl-CoA + 2 NADPH + 2 H+ => 1,16-hexadecane-diol + coenzyme A + 2 NADP+ (EC 1.2.1.84; RXN-16403)
   no enzyme is linked to this step in the database

Genes (12): DCA19097, DCA22668, DCA50898, DCA50899, DCA57776, DCA42832, DCA25215, DCA2639, DCA271, DCA104, DCA21225, DCA4945
